TYSND1 cleaves peroxisomal proteins

Organism: Mus musculus
Source: Reactome R-MMU-9033500; GO: protein processing (GO:0016485)

Inferred computationally, by protein orthology, from the curated human pathway; names of forms and residue numbers follow that pathway's proteins.

Evidence (PubMed): 22002062, 18952862, 23459139

Parent pathway: Peroxisomal protein import

Steps:

Reaction 1: TYSND1 cleaves TYSND1
Equation: TYSND1 + H2O => TYSND1(111-566) + TYSND1(1-110)
Compartment: peroxisomal matrix
Catalysed by: TYSND1, serine-type endopeptidase activity (EC 3.4.21.-)
Evidence (PubMed): 22002062
Follows, from another pathway: Cargo of PEX5S,L translocates from the cytosol to the peroxisomal matrix (in Peroxisomal protein import)

Genes (1): Tysnd1